Lysine degradation - Halobacillus salinarum
KEGG pathway hsan00310
Organism: Halobacillus salinarum (Prokaryotes > Bacteria > Bacilli > Halobacillus)
Derived from the reference map by orthology, which does not show that the pathway is active here.
Only part of this genome's gene assignments is listed here.
Class: Metabolism > Amino acid metabolism

## Reactions
- 5-Aminopentanoate <=> 5-Oxopentanoate. 5-Aminopentanoate + 2-Oxoglutarate <=> 5-Oxopentanoate + L-Glutamate (R02274, EC 2.6.1.48). Catalysed by 4-aminobutyrate aminotransferase / (S)-3-amino-2-methylpropionate transaminase / 5-aminovalerate transaminase: gabT (MUN89_20475).
- 5-Oxopentanoate <=> Glutarate. 5-Oxopentanoate + NAD+ + H2O <=> Glutarate + NADH + H+ (R02401, EC 1.2.1.20). Catalysed by succinate-semialdehyde dehydrogenase / glutarate-semialdehyde dehydrogenase: MUN89_20830, MUN89_20860.
- Acetoacetyl-CoA => Acetyl-CoA. 2 Acetyl-CoA <=> CoA + Acetoacetyl-CoA (R00238, EC 2.3.1.9). Catalysed by acetyl-CoA C-acetyltransferase: MUN89_03580, MUN89_05020.
- [Dihydrolipoyllysine-residue succinyltransferase] S-glutaryldihydrolipoyllysine => Glutaryl-CoA. Glutaryl-CoA + Enzyme N6-(dihydrolipoyl)lysine <=> CoA + [Dihydrolipoyllysine-residue succinyltransferase] S-glutaryldihydrolipoyllysine (R02571, EC 2.3.1.61). Catalysed by 2-oxoglutarate dehydrogenase E2 component (dihydrolipoamide succinyltransferase): odhB (MUN89_17140).
- Enzyme N6-(dihydrolipoyl)lysine => Enzyme N6-(lipoyl)lysine. Enzyme N6-(dihydrolipoyl)lysine + NAD+ <=> Enzyme N6-(lipoyl)lysine + NADH + H+ (R07618, EC 1.8.1.4). Catalysed by dihydrolipoyl dehydrogenase: lpdA (MUN89_11360), lpdA (MUN89_14755).
- D-Lysine <=> 6-Amino-2-oxohexanoate. D-Lysine + 2-Oxo acid <=> 6-Amino-2-oxohexanoate + D-Amino acid (R02851, EC 2.6.1.21). Catalysed by D-alanine transaminase: dat (MUN89_16860).
- 4-Trimethylammoniobutanal => 4-Trimethylammoniobutanoate. 4-Trimethylammoniobutanal + NAD+ + H2O <=> 4-Trimethylammoniobutanoate + NADH + H+ (R03283, EC 1.2.1.3). Catalysed by aldehyde dehydrogenase (NAD+): MUN89_11635.
